16S rRNA modification in Candidatus Cytomitobacter primus

Genome GCF_951805245.1 (Alphaproteobacteria); 8 of 16 orthologous groups present.

- RsmA, 16S rRNA A1518 and A1519 N6-dimethyltransferase RsmA/KsgA/DIM1 (COG0030; EC 2.1.1.182): QQM06_RS02260 (WP_148971615.1, 302 aa)
  adenosine(1518)/adenosine(1519) in 16S rRNA + 4 S-adenosyl-L-methionine = N(6)-dimethyladenosine(1518)/N(6)-dimethyladenosine(1519) in 16S rRNA + 4 S-adenosyl-L-homocysteine + 4 H(+)
- RsmD, 16S rRNA G966 N2-methylase RsmD (COG0742; EC 2.1.1.171): QQM06_RS00615 (WP_187440035.1, 209 aa)
  guanosine(966) in 16S rRNA + S-adenosyl-L-methionine = N(2)-methylguanosine(966) in 16S rRNA + S-adenosyl-L-homocysteine + H(+)
- RsmE, 16S rRNA U1498 N3-methylase RsmE (COG1385; EC 2.1.1.193): QQM06_RS00550 (WP_187440039.1, 266 aa)
  uridine(1498) in 16S rRNA + S-adenosyl-L-methionine = N(3)-methyluridine(1498) in 16S rRNA + S-adenosyl-L-homocysteine + H(+)
- RsmG, 16S rRNA G527 N7-methylase RsmG (COG0357; EC 2.1.1.170): QQM06_RS02210 (WP_281284193.1, 190 aa)
  guanosine(527) in 16S rRNA + S-adenosyl-L-methionine = N(7)-methylguanosine(527) in 16S rRNA + S-adenosyl-L-homocysteine
- RmsH, 16S rRNA C1402 N4-methylase RsmH (COG0275; EC 2.1.1.199): QQM06_RS01625 (WP_148971738.1, 281 aa)
  cytidine(1402) in 16S rRNA + S-adenosyl-L-methionine = N(4)-methylcytidine(1402) in 16S rRNA + S-adenosyl-L-homocysteine + H(+)
- RimM, 16S rRNA maturation factor RimM (COG0806): QQM06_RS00880 (WP_148971874.1, 152 aa)
- RsuA, 16S rRNA U516 or 23S rRNA U2605 pseudouridylate synthase RsuA (COG1187; EC 5.4.99.19): QQM06_RS01760 (WP_148971715.1, 224 aa)
  uridine(516) in 16S rRNA = pseudouridine(516) in 16S rRNA
- YbeY, 16S rRNA maturation RNase YbeY (COG0319): QQM06_RS01495 (WP_148971763.1, 172 aa)
Not found in this genome: RsmB (COG0144), RsmC (COG2813), RsmI (COG0313), IMP4 (COG2136), Nop10 (COG2260), Tsr3 (COG2042), GAR1 (COG3277), RlmE (COG0293)
